Protein glycosylation in Halorubrum lipolyticum DSM 21995

Class: Protein modification. Proteins placed by automatic annotation (unreviewed entries).

Other members. Genes: C469_03635 (M0NZ35)
